Protein homeostasis > proteolysis > metallopeptidase activities > FtsH endopeptidase activities > FtsH plastidial protease complexes > component FtsH1/2/5/6/8
Sorghum bicolor, MapMan bin assignment (PLAZA 5.0)

Identifier: 19.4.5.8.2.1
Parent bin: Protein homeostasis > proteolysis > metallopeptidase activities > FtsH endopeptidase activities > FtsH plastidial protease complexes

Genes assigned to this bin (3):
- LOC110430892 (ATP-dependent zinc metalloprotease FTSH 2, chloroplastic)
- LOC110431051 (ATP-dependent zinc metalloprotease FTSH 1, chloroplastic)
- LOC8081292 (ATP-dependent zinc metalloprotease FTSH 6, chloroplastic)
